Aminoacyl-tRNA biosynthesis in Drosophila erecta
Subsystem of Path2Models BMID000000140528, a genome-scale metabolic model of Drosophila erecta. It holds 24 reactions and 39 genes.
The model assigns no subsystems; reactions are grouped by the KEGG pathway of their KEGG reaction, so a group may be only a fragment of its pathway. Arrows are two-way because the pipeline did not curate directions.

1. 10-Formyltetrahydrofolate:L-methionyl-tRNA N-formyltransferase (MNXR55425_i), EC 2.1.2.9
   (6S)-5,6,7,8-tetrahydrofolate + N-formylmethionyl-tRNA(fMet) <=> 10-formyltetrahydrofolate(2-) + Met-tRNA(Met)  (intracellular)
   Genes: LOC6554853

2. L-Methionine:tRNAMet ligase (AMP-forming) (MNXR48613_i), EC 6.1.1.10
   H(+) + diphosphate(3-) + AMP + Met-tRNA(Met) <=> ATP + L-methionine zwitterion + tRNA(Met)  (intracellular)
   Genes: MetRS or MetRS-m

3. L-glutamate:tRNA(Glu) ligase (AMP-forming) (MNXR48752_i), EC 6.1.1.17, 6.1.1.24
   ATP + L-glutamate + tRNA(Glu) <=> diphosphate(3-) + AMP + L-glutamyl-tRNA(Glu)  (intracellular)
   Genes: GluProRS or GluRS-m

4. L-Isoleucine:tRNA(Ile) ligase (AMP-forming) (MNXR48610_i), EC 6.1.1.5
   H(+) + diphosphate(3-) + AMP + L-isoleucyl-tRNA(Ile) <=> L-isoleucine zwitterion + ATP + tRNA(Ile)  (intracellular)
   Genes: IleRS-m or IleRS

5. L-Asparagine:tRNA(Asn) ligase (AMP-forming) (MNXR48605_i), EC 6.1.1.22
   H(+) + diphosphate(3-) + AMP + Asn-tRNA(Asn) <=> L-asparagine zwitterion + ATP + tRNA(Asn)  (intracellular)
   Genes: AsnRS-m or AsnRS

6. L-Histidine:tRNA(His) ligase (AMP-forming) (MNXR48609_i), EC 6.1.1.21
   H(+) + diphosphate(3-) + AMP + L-histidyl-tRNA(His) <=> L-histidine zwitterion + ATP + tRNA(His)  (intracellular)
   Genes: HisRS

7. L-Phenylalanine:tRNA(Ala) ligase (AMP-forming) (MNXR48614_i), EC 6.1.1.20
   H(+) + diphosphate(3-) + AMP + L-phenylalanyl-tRNA(Phe) <=> ATP + tRNA(Phe) + L-phenylalanine  (intracellular)
   Genes: beta-PheRS or alpha-PheRS or PheRS-m

8. L-Arginine:tRNA(Arg) ligase (AMP-forming) (MNXR48603_i), EC 6.1.1.19
   2 H(+) + diphosphate(3-) + AMP + Arg-tRNA(Arg) <=> ATP + L-argininium(1+) + tRNA(Arg)  (intracellular)
   Genes: ArgRS-m or ArgRS

9. L-Glutamine:tRNA(Gln) ligase (AMP-forming) (MNXR35885_i), EC 6.1.1.18
   H(+) + diphosphate(3-) + AMP + Gln-tRNA(Gln) <=> ATP + L-glutamine zwitterion + tRNA(Gln)  (intracellular)
   Genes: GlnRS

10. L-Cysteine:tRNA(Cys) ligase (AMP-forming) (MNXR55176_i), EC 6.1.1.16
   H(+) + ATP + L-cysteine zwitterion + tRNA(Cys) <=> diphosphate(3-) + AMP + L-cysteinyl-tRNA(Cys)  (intracellular)
   Genes: CysRS or CysRS-m

11. glycine:tRNA(Gly) ligase (AMP-forming) (MNXR48608_i), EC 6.1.1.14
   H(+) + diphosphate(3-) + AMP + glycyl-tRNA(Gly) <=> glycine + ATP + tRNA(Gly)  (intracellular)
   Genes: GlyRS

12. L-Aspartate:tRNA(Asp) ligase (AMP-forming) (MNXR55086_i), EC 6.1.1.12, 6.1.1.23
   ATP + L-aspartate(1-) + tRNA(Asp) <=> diphosphate(3-) + AMP + L-aspartyl-tRNA(Asn)  (intracellular)
   Genes: AspRS or AspRS-m

13. L-Serine:tRNA(Ser) ligase (AMP-forming) (MNXR48615_i), EC 6.1.1.11
   H(+) + diphosphate(3-) + AMP + L-seryl-tRNA(Ser) <=> ATP + L-serine + tRNA(Ser)  (intracellular)
   Genes: Slimp or SerRS-m or SerRS

14. L-serine:tRNASec ligase (AMP-forming) (MNXR60695_i), EC 6.1.1.11
   H(+) + ATP + L-serine + tRNA(Sec) <=> diphosphate(3-) + AMP + L-seryl-tRNA(Sec)  (intracellular)
   Genes: Slimp or SerRS-m or SerRS

15. L-Valine:tRNAVal ligase (AMP-forming) (MNXR50045_i), EC 6.1.1.9
   H(+) + diphosphate(3-) + AMP + L-valyl-tRNA(Val) <=> L-valine zwitterion + ATP + tRNA(Val)  (intracellular)
   Genes: ValRS-m or ValRS

16. L-Alanine:tRNA(Ala) ligase (AMP-forming) (MNXR39686_i), EC 6.1.1.7
   H(+) + diphosphate(3-) + AMP + Ala-tRNA(Ala) <=> ATP + L-alanine zwitterion + tRNA(Ala)  (intracellular)
   Genes: AlaRS-m or AlaRS

17. L-Lysine:tRNALys ligase (AMP-forming) (MNXR55679_i), EC 6.1.1.6
   H(+) + ATP + L-lysinium(1+) + MNXM95609 <=> diphosphate(3-) + AMP + L-lysyl-tRNA(Lys)  (intracellular)
   Genes: LysRS

18. L-Leucine:tRNA(Leu) ligase (AMP-forming) (MNXR48611_i), EC 6.1.1.4
   H(+) + diphosphate(3-) + AMP + Leu-tRNA(Leu) <=> L-leucine zwitterion + ATP + tRNA(Leu)  (intracellular)
   Genes: LeuRS-m or LeuRS

19. L-Threonine:tRNA(Thr) ligase (AMP-forming) (MNXR48616_i), EC 6.1.1.3
   H(+) + diphosphate(3-) + AMP + L-threonyl-tRNA(Thr) <=> L-threonine zwitterion + ATP + tRNA(Thr)  (intracellular)
   Genes: ThrRS

20. L-Tryptophan -tRNA(Trp) ligase (AMP-forming) (MNXR48617_i), EC 6.1.1.2
   H(+) + diphosphate(3-) + AMP + L-tryptophyl-tRNA(Trp) <=> ATP + tRNA(Trp) + L-tryptophan zwitterion  (intracellular)
   Genes: TrpRS-m or TrpRS

21. L-Tyrosine:tRNA(Tyr) ligase (AMP-forming) (MNXR39679_i), EC 6.1.1.1
   H(+) + diphosphate(3-) + AMP + L-tyrosyl-tRNA(Tyr) <=> ATP + L-tyrosine zwitterion + tRNA(Tyr)  (intracellular)
   Genes: TyrRS or TyrRS-m

22. L-proline:tRNA(Pro) ligase (AMP-forming) (MNXR39691_i), EC 6.1.1.15
   H(+) + diphosphate(3-) + AMP + L-prolyl-tRNA(Pro) <=> L-proline + ATP + tRNA(Pro)  (intracellular)
   Genes: GluProRS or ProRS-m

23. L-seryl-tRNA(Sec) kinase (MNXR36495_i), EC 2.7.1.164
   ATP + L-seryl-tRNA(Sec) <=> O-Phosphoseryl-tRNA(Sec) + ADP  (intracellular)
   Genes: Pstk

24. selenophosphate:O-phospho-L-seryl-tRNA(Sec) selenium transferase (MNXR60697_i), EC 2.9.1.2
   selenophosphate + H2O + O-Phosphoseryl-tRNA(Sec) <=> 2 phosphate + L-selenocysteinyl-tRNA(Sec)  (intracellular)
   Genes: LOC6552736

Genes: Pstk, LOC6552736, LOC6554853, GluProRS, GluRS-m, IleRS-m, IleRS, AsnRS-m, AsnRS, HisRS, beta-PheRS, alpha-PheRS, PheRS-m, ArgRS-m, ArgRS, GlnRS, CysRS, CysRS-m, GlyRS, AspRS, AspRS-m, Slimp, SerRS-m, SerRS, MetRS, MetRS-m, ValRS-m, ValRS, AlaRS-m, AlaRS, LysRS, LeuRS-m, LeuRS, ThrRS, TrpRS-m, TrpRS, TyrRS, TyrRS-m, ProRS-m